Trehalose biosynthesis in Agromyces protaetiae

Class: Glycan biosynthesis. Proteins placed by automatic annotation (unreviewed entries).

Member: alpha,alpha-trehalose-phosphate synthase (UDP-forming) (EC 2.4.1.15). Genes: ET445_10395 (A0A4P6FF62)
  D-glucose 6-phosphate + UDP-alpha-D-glucose = alpha,alpha-trehalose 6-phosphate + UDP + H(+) [RHEA:18889]
